α-tomatine biosynthesis

Organism: Solanum lycopersicum
Source: TomatoCyc table of 20230103 (computationally predicted pathway/genome database)

Identifier: PWY18C3-3
Synonyms: α-tomatine biosynthesis
Pathway class: Alkaloid Biosynthesis
Part of: superpathway of glycoalkaloid metabolism (Solanaceae)
Linked pathways: cholesterol -> cholesterol biosynthesis (plants, early side-chain reductase)
Expected taxonomic range: Solanaceae
Expected taxonomic range: Solanaceae
References: PMID 17090106, 22069686, 25556315, 1390841, 18944982, 18624637, 10477313, 24079774, 25821990, 18266924, 19053181, 18441227, 23941899, 20113441, 15053555, 19415927, 23788733, 23473422, 22180624

Summary (from the reference record of this pathway):
The staple vegetable crops tomato (Solanum lycopersicum) and potato (Solanum tuberosum) are a significant part of the daily diet worldwide. However, despite their importance as source for starch (energy), protein, fiber and vitamins, these vegetables also contain specialized (secondary) metabolites with adverse nutritive properties [PMID 17090106]. The steroidal glycoalkaloids such as α-tomatine and derivatives thereof described in this pathway are also labeled as antinutritional compounds [PMID 23788733] which cannot completely be removed from food [PMID 17090106]. By exceeding certain concentrations in the diet steroidal glycoalkaloids may become toxic, causing digestive problems and impede the absorption of nutrients [PMID 22069686, 25556315]. α-Tomatine and derivatives have been found to disrupt the integrity of membranes causing the leakage of electrolytes and subsequent depolarization of membrane potential [PMID 1390841]. However, steroidal alkaloids have also been reported to serve as phytoanticipins and provide a protective shield against a broad range of pathogens including bacteria and fungi. They have also been shown to be effective against herbivorous animals and may act as phytoalexins against competing plants [PMID 18944982, 18624637]. A number of fungal and bacterial pathogens have developed a detoxifying response towards steroidal glycoalkaloids by attacking the lycotetraose moiety of α-tomatine, a modification which may reduce the toxicity for the attackers (see α-tomatine degradation) [PMID 18944982, 10477313]. Moreover, tomato steroidal alkaloids such as the aglycon 26-amino-furostanol, the glycosylated α-tomatine and other Solanaceae glycoalkaloids have been proven to possess many beneficial traits for humans and exhibit anticarcinogenic, cardioprotective and immunostimulating properties (summarized in [PMID 24079774, 25821990]). More than 120 steroidal glycoalkaloids have been observed in various organs of tomato and potato [PMID 18266924, 19053181, 18441227, 23941899, 20113441]. Whereas α-chaconine and α-solanine are the principal glycoalkaloids found in Solanum tuberosum (see α-solanine/α-chaconine biosynthesis), α-tomatine (this pathway) is the major steroidal glycoalkaloid in green tissues (leaves and fruits) of Solanum lycopersicum [PMID 15053555]. The tomato pathway(s) that, with the onset of fruit maturation, lead to further decorated steroidal glycoalkaloids such as esculeoside A are largely unknown but a number of derivatives of α-tomatine have been identified by metabolic profiling [PMID 23788733, 19415927]. The 10 genes involved in the biosynthesis of α-tomatine (see also solasodine biosynthesis) in Solanum lycopersicum are mostly organized in gene clusters on chromosome 7 (6 genes) and chromosome 12 (2 genes) [PMID 23788733]. The reaction that generates tomatidine from solasodine has not yet been elucidated but the subsequent series of glycosylations adding the lycotetraose to tomatidine could be experimentally verified. The GAME1 encoded tomatidine 3-O-galactosyltransferase [PMID 23788733, 22180624] first adds α-D-galactopyranose which is followed by two glucosylations carried out by the GAME17 and GAME18 encoded tomatine galactoside glucosyltransferase and γ-tomatine glucosyltransferase, respectively [PMID 23788733]. The last step in the pathway that generates the final product α-tomatine is catalyzed by the GAME2 encoded β1-tomatine xylosyltransferase [PMID 23788733]. The in vitro activity of all the glycosyltransferases have been demonstrated with recombinant proteins expressed in E. coli and in vivo in mutants devoid of the respective GAME genes [PMID 23788733, 22180624].

Reactions in order:
1. cholesterol + a reduced [NADPH-hemoprotein reductase] + dioxygen => (22R)-hydroxycholesterol + an oxidized [NADPH-hemoprotein reductase] + H2O (EC 1.14.14.-; RXN18C3-235)
   no enzyme is linked to this step in the database
2. (22R)-hydroxycholesterol + dioxygen + a reduced [NADPH-hemoprotein reductase] => 22,26-dihydroxycholesterol + H2O + an oxidized [NADPH-hemoprotein reductase] (EC 1.14.13.-; RXN18C3-3)
   enzyme: 22-hydroxycholesterol 26-hydroxylase, encoded by GAME8
3. 22,26-dihydroxycholesterol + 2-oxoglutarate + dioxygen => 16α,22,26-trihydroxycholesterol + succinate + CO2 (EC 1.14.11.-; RXN18C3-236)
   enzyme: 22,26-dihydroxycholesterol 16α-hydroxylase, encoded by GAME11
4. 16α,22,26-trihydroxycholesterol + an oxidized electron carrier => furostanol-26-alcohol + a reduced two electron carrier (RXN18C3-237)
   no enzyme is linked to this step in the database
5. furostanol-26-alcohol + dioxygen + a reduced [NADPH-hemoprotein reductase] => furostanol-26-aldehyde + 2 H2O + an oxidized [NADPH-hemoprotein reductase] (EC 1.14.19.-; RXN18C3-5)
   enzyme: 22-hydroxycholesterol 26-oxidase, encoded by GAME4
6. furostanol-26-aldehyde + an aminated amino group donor => 26-amino-furostanol + a deaminated amino group donor (EC 2.6.1.-; RXN18C3-6)
   enzyme: furostanol 26-aldehyde transaminase, encoded by GAME12
7. 26-amino-furostanol => dehydrotomatidine + H2O + H+ (RXN-21391)
   no enzyme is linked to this step in the database
8. dehydrotomatidine + NADP+ => tomatid-4-en-3-one + NADPH + H+ (RXN-20584)
   enzyme: dehydrotomatidine dehydrogenase/ Δ5,4 isomerase, encoded by GAME25
9. tomatid-4-en-3-one + NADPH + H+ => tomatid-3-one + NADP+ (RXN-20583)
   enzyme: tomatid-4-en-3-one 5α-reductase, encoded by DET2-2
10. tomatid-3-one + NADPH + H+ <=> tomatidine + NADP+ (RXN18C3-8)
   enzyme: tomatidone reductase, encoded by GAME25
11. tomatidine + UDP-α-D-galactose => tomatidine galactoside + UDP + H+ (EC 2.4.1.-; RXN18C3-9)
   enzyme: tomatidine 3-O-galactosyltransferase, encoded by GAME1
12. UDP-α-D-glucose + tomatidine galactoside => γ-tomatine + UDP + H+ (EC 2.4.1.-; RXN18C3-10)
   enzyme: tomatine galactoside glucosyltransferase, encoded by GAME17
13. UDP-α-D-glucose + γ-tomatine => β1-tomatine + UDP + H+ (EC 2.4.1.-; RXN18C3-11)
   enzyme: γ-tomatine glucosyltransferase, encoded by GAME18
14. β1-tomatine + UDP-α-D-xylose => α-tomatine + UDP + H+ (EC 2.4.2.-; RXN18C3-12)
   enzyme: β1-tomatine xylosyltransferase, encoded by GAME2

Genes (10): GAME8, gad2, GAME4, GABA-TP2, GAME25, DET2-2, GAME1, GAME17, GAME18, GAME2
